# Cell cycle organisation > DNA replication > elongation > DNA polymerase alpha complex

Organism: Quercus lobata
Source: MapMan bin assignment (PLAZA 5.0)

Cell cycle organisation > DNA replication > elongation > DNA polymerase alpha complex > catalytic component POLA1 (1):
- ICU2 (DNA-directed DNA polymerase)

Cell cycle organisation > DNA replication > elongation > DNA polymerase alpha complex > replication fork tethering component POLA2 (1):
- POLA2 (DNA polymerase alpha 2)

Cell cycle organisation > DNA replication > elongation > DNA polymerase alpha complex > primase component POLA3 (3):
QL02p017501, QL03p051875, QL03p057485

Cell cycle organisation > DNA replication > elongation > DNA polymerase alpha complex > primase component POLA4 (1):
- POLA3 (DNA primase POLA3)

Identifier: 13.2.3.1
Parent bin: Cell cycle organisation > DNA replication > elongation
Child terms with annotated genes: Cell cycle organisation > DNA replication > elongation > DNA polymerase alpha complex > catalytic component POLA1 (1); Cell cycle organisation > DNA replication > elongation > DNA polymerase alpha complex > replication fork tethering component POLA2 (1); Cell cycle organisation > DNA replication > elongation > DNA polymerase alpha complex > primase component POLA3 (3); Cell cycle organisation > DNA replication > elongation > DNA polymerase alpha complex > primase component POLA4 (1)
